# Protein homeostasis > ubiquitin-proteasome system > ubiquitin-fold protein conjugation > Cullin-based ubiquitylation complexes > SKP1-CUL1-FBX (SCF) E3 ubiquitin ligase complexes > F-BOX substrate adaptor activities > substrate adaptor (RAE-like)

Organism: Panicum hallii
Source: MapMan bin assignment (PLAZA 5.0)

Genes assigned to this bin (4):
- Pahal.3G004000
- Pahal.3G456100
- Pahal.8G004800
- Pahal.8G251200

Identifier: 19.2.2.8.1.4.4
Parent bin: Protein homeostasis > ubiquitin-proteasome system > ubiquitin-fold protein conjugation > Cullin-based ubiquitylation complexes > SKP1-CUL1-FBX (SCF) E3 ubiquitin ligase complexes > F-BOX substrate adaptor activities
